A KEGG organism pathway
Organism: Tardibacter chloracetimidivorans (Prokaryotes > Bacteria > Alphaproteobacteria > Tardibacter)
Derived from the reference map by orthology, which does not show that the pathway is active here.

Reactions:
- L-Methionine => S-Adenosyl-L-methionine. Orthophosphate + Diphosphate + S-Adenosyl-L-methionine <=> ATP + L-Methionine + H2O (R00177, EC 2.5.1.6). Catalysed by S-adenosylmethionine synthetase: BSL82_06890.
- 3-Dehydroshikimate => 3,5-Dehydroshikimate. 3-Dehydroshikimate + NADP+ <=> 3,5-Dehydroshikimate + NADPH + H+ (R12885, EC 1.1.1.25). Catalysed by shikimate dehydrogenase: BSL82_12805.

This pathway is Biosynthesis of various plant secondary metabolites - Tardibacter chloracetimidivorans.
KEGG pathway sphj00999
Class: Metabolism > Biosynthesis of other secondary metabolites
